RNA biosynthesis > RNA polymerase I-dependent transcription > CCG-interacting transcriptional regulator (CBP)
Setaria viridis, MapMan bin assignment (PLAZA 5.0)

Identifier: 15.2.4
Parent bin: RNA biosynthesis > RNA polymerase I-dependent transcription

Genes assigned to this bin (1):
- LOC117838927 (CCG-binding protein 1)
